Carbohydrate metabolism > sucrose metabolism > degradation
Olea europaea, MapMan bin assignment (PLAZA 5.0)

Identifier: 3.1.4
Parent bin: Carbohydrate metabolism > sucrose metabolism
Child terms with annotated genes: Carbohydrate metabolism > sucrose metabolism > degradation > invertase activities (19); Carbohydrate metabolism > sucrose metabolism > degradation > sucrose synthase (9); Carbohydrate metabolism > sucrose metabolism > degradation > hexokinase (11); Carbohydrate metabolism > sucrose metabolism > degradation > fructose kinase (6)

Carbohydrate metabolism > sucrose metabolism > degradation > invertase activities (19):
Oeu018625.1, Oeu042256.1, Oeu015308.1, Oeu018636.2, Oeu015310.1, Oeu014222.1, Oeu064079.1, Oeu054695.1, Oeu050198.1, Oeu061790.2, Oeu025392.1, Oeu000071.1, Oeu004622.1, Oeu021220.1, Oeu020688.1, Oeu046125.1, Oeu037647.1, Oeu002494.1, Oeu043221.1

Carbohydrate metabolism > sucrose metabolism > degradation > sucrose synthase (9):
Oeu000277.1, Oeu008350.1, Oeu012323.1, Oeu032291.1, Oeu038483.1, Oeu045001.1, Oeu048323.1, Oeu048326.1, Oeu055909.1

Carbohydrate metabolism > sucrose metabolism > degradation > hexokinase (11):
Oeu011489.1, Oeu015772.1, Oeu015783.1, Oeu015811.1, Oeu018576.1, Oeu024086.1, Oeu025889.1, Oeu046268.1, Oeu059810.1, Oeu061299.2, Oeu062405.1

Carbohydrate metabolism > sucrose metabolism > degradation > fructose kinase (6):
- Oeu000911.1
- Oeu022532.1
- Oeu030255.2
- Oeu034451.1
- Oeu047406.1
- Oeu053822.1
